Organism: Cohnella herbarum. Proteins placed by automatic annotation (unreviewed entries).

Sub-pathway: prephenate from chorismate
Step 1 of 1: chorismate mutase (EC 5.4.99.5). Genes: aroH (HH215_03990, A0A7Z2VG05)
  chorismate = prephenate [RHEA:13897]

Pathway: prephenate biosynthesis (metabolic intermediate biosynthesis) in Cohnella herbarum.
